A KEGG organism pathway
Organism: Enterobacter sichuanensis (Prokaryotes > Bacteria > Enterobacteria > Enterobacter)
Derived from the reference map by orthology, which does not show that the pathway is active here.

## Reactions
* Digalactosylceramide => Galactosylceramide. Digalactosylceramide + H2O <=> Galactosylceramide + D-Galactose (R04019, EC 3.2.1.22). Catalysed by alpha-galactosidase: C1N69_22610.
* Lactosylceramide => Glucosylceramide. Lactosylceramide + H2O <=> Glucosylceramide + D-Galactose (R03355, EC 3.2.1.23). Catalysed by beta-galactosidase: lacZ (C1N69_05085).
* Gangliotriaosylceramide-II3 sulfate => Lactosylceramide sulfate. Gangliotriaosylceramide-II3 sulfate + H2O <=> Lactosylceramide sulfate + N-Acetyl-D-galactosamine (R12963, EC 3.2.1.52). Catalysed by hexosaminidase: C1N69_02505.
* Globoside => alpha-D-Galactosyl-(1->4)-beta-D-galactosyl-(1->4)-beta-D-glucosyl-(1<->1)-ceramide. alpha-D-Galactosyl-(1->4)-beta-D-galactosyl-(1->4)-beta-D-glucosyl-(1<->1)-ceramide + N-Acetyl-D-galactosamine <=> Globoside + H2O (R04184, EC 3.2.1.52). Catalysed by hexosaminidase: C1N69_02505.
* alpha-D-Galactosyl-(1->4)-beta-D-galactosyl-(1->4)-beta-D-glucosyl-(1<->1)-ceramide => Lactosylceramide. alpha-D-Galactosyl-(1->4)-beta-D-galactosyl-(1->4)-beta-D-glucosyl-(1<->1)-ceramide + H2O <=> D-Galactose + Lactosylceramide (R03618, EC 3.2.1.22). Catalysed by alpha-galactosidase: C1N69_22610.
* N-Acetyl-D-galactosaminyl-(N-acetylneuraminyl)-D-galactosyl-D-glucosylceramide => GM3. N-Acetyl-D-galactosaminyl-(N-acetylneuraminyl)-D-galactosyl-D-glucosylceramide + H2O <=> GM3 + N-Acetyl-D-galactosamine (R04586, EC 3.2.1.52). Catalysed by hexosaminidase: C1N69_02505.
* GA2 => Lactosylceramide. GA2 + H2O <=> Lactosylceramide + N-Acetyl-D-galactosamine (R03492, EC 3.2.1.52). Catalysed by hexosaminidase: C1N69_02505.

## Compounds on the reference map, across all species
L-Serine; Palmitoyl-CoA; N-Acylsphingosine; Sphingosine; Ethanolamine phosphate; Sphingomyelin; Sphinganine; Sphinganine 1-phosphate; Glucosylceramide; Lactosylceramide; Psychosine; Galactosylceramide; 3-Dehydrosphinganine; Ceramide 1-phosphate; D-Glucosylsphingosine; Globoside; Lactosylceramide sulfate; Sphingosyl-phosphocholine; GM3; alpha-D-Galactosyl-(1->4)-beta-D-galactosyl-(1->4)-beta-D-glucosyl-(1<->1)-ceramide; N-Acetyl-D-galactosaminyl-(N-acetylneuraminyl)-D-galactosyl-D-glucosylceramide; D-Galactosyl-N-acetyl-D-galactosaminyl-(N-acetylneuraminyl)-D-galactosyl-D-glucosylceramide; Ceramide 2-aminoethylphosphonate; Ceramide phosphoethanolamine; Sphingosine 1-phosphate; Sulfatide; Digalactosylceramide; Digalactosylceramide sulfate; GM4; GA2; GA1; Dihydroceramide; Phytosphingosine; Phytoceramide; Gangliotriaosylceramide-II3 sulfate; Oxidized ceramide

The pathway described above: Sphingolipid metabolism - Enterobacter sichuanensis
KEGG pathway esh00600
Class: Metabolism > Lipid metabolism

## Related pathways
* Glycine, serine and threonine metabolism
